Predicted complex ILK-LIMS1-LIMS2-PARVA and others
Organism: Homo sapiens
Complex Portal accession: CPX-16936

Components:
LIMS1 (LIM and senescent cell antigen-like-containing domain protein 1, UniProt P48059)
PXN (Paxillin, UniProt P49023)
ILK (Scaffold protein ILK, UniProt Q13418)
RSU1 (Ras suppressor protein 1, UniProt Q15404)
LIMS2 (LIM and senescent cell antigen-like-containing domain protein 2, UniProt Q7Z4I7)
PARVG (Gamma-parvin, UniProt Q9HBI0)
PARVB (Beta-parvin, UniProt Q9HBI1)
PARVA (Alpha-parvin, UniProt Q9NVD7)

hu.MAP: huMAP3_09385.1
Evidence: machine learning method evidence used in automatic assertion (ECO:0008004)